# Homologous recombination - Vitis riparia (riverbank grape)
KEGG pathway vri03440
Organism: Vitis riparia (riverbank grape) (Eukaryotes > Plants > Eudicots > Grape family)
The steps and any description are KEGG's general ones. This genome's genes are matched to them by orthology.
Class: Genetic Information Processing > Replication and repair

Interactions and regulation (reference wiring, genes placed by orthology)
117910344 [RAD50]/117914286 [RAD50] binds 117909185 [MRE11].
117910344 [RAD50]/117914286 [RAD50] is linked to 117908349 [NBN]/117912180 [NBN] (relation type not given).
117905978 [BRIP1] binds 117906907 [TOPBP1]/117917508 [TOPBP1].
117912525 [BABAM] binds 117907605 [BRE] and 117922065 [BRCC3].
117921274 [BRCA2] binds 117904907 [SHFM1] group (117904907 [SHFM1], 117921022 [SHFM1], 117922667 [SHFM1], 117931389 [SHFM1]).

Genes
117927233: single-stranded DNA-binding protein, mitochondrial [K03111]
117909649: DNA repair protein recA homolog 1, chloroplastic [K03553]
117925594: DNA repair protein recA homolog 3, mitochondrial isoform X1 [K03553]
117908818: DNA polymerase I B, chloroplastic/mitochondrial-like [K02335; EC 2.7.7.7]
117909036: LOW QUALITY PROTEIN: DNA polymerase I B, chloroplastic/mitochondrial-like [K02335; EC 2.7.7.7]
117912767: ATP-dependent DNA helicase homolog RECG, chloroplastic isoform X1 [K03655; EC 5.6.2.4]
117910344: DNA repair protein RAD50-like [K10866; EC 3.6.-.-]
117914286: DNA repair protein RAD50 [K10866; EC 3.6.-.-]
117909185: double-strand break repair protein MRE11 isoform X1 [K10865]
117908349: nijmegen breakage syndrome 1 protein-like [K10867]
117912180: nijmegen breakage syndrome 1 protein isoform X1 [K10867]
117904579: LOW QUALITY PROTEIN: serine/threonine-protein kinase ATM-like [K04728; EC 2.7.11.1]
117917940: BRCA1-associated RING domain protein 1 [K10683]
117922959: protein BREAST CANCER SUSCEPTIBILITY 1 homolog [K10683]
117905978: Fanconi anemia group J protein homolog [K15362; EC 5.6.2.3]
117906907: DNA topoisomerase 2-binding protein 1-A isoform X1 [K10728]
117917508: BRCT domain-containing protein At4g02110 isoform X1 [K10728]
117912525: uncharacterized protein LOC117912525 [K20776]
117907605: BRISC and BRCA1-A complex member 2 [K12173]
117922065: uncharacterized protein LOC117922065 [K11864; EC 3.4.19.-]
117921274: protein BREAST CANCER SUSCEPTIBILITY 2 homolog B-like isoform X1 [K08775]
117904907: protein DSS1 HOMOLOG ON CHROMOSOME V-like [K10881]
117921022: protein DSS1 HOMOLOG ON CHROMOSOME V-like [K10881]
117922667: protein DSS1 HOMOLOG ON CHROMOSOME V-like [K10881]
117931389: protein DSS1 HOMOLOG ON CHROMOSOME V-like [K10881]
117903999: replication protein A 70 kDa DNA-binding subunit B-like [K07466]
117907201: replication protein A 70 kDa DNA-binding subunit A-like [K07466]
117925714: replication protein A 70 kDa DNA-binding subunit A [K07466]
117913556: replication protein A 32 kDa subunit A-like [K10739]
117924549: replication protein A 32 kDa subunit A-like isoform X1 [K10739]
117910136: replication protein A 14 kDa subunit B-like [K10740]
117929019: replication protein A 14 kDa subunit B-like [K10740]
117924894: DNA repair protein RAD51 homolog [K04482]
117915786: DNA repair protein RAD51 homolog 2-like isoform X1 [K10869]
117915850: DNA repair protein RAD51 homolog 2-like isoform X1 [K10869]
117931756: DNA repair protein RAD51 homolog 3 [K10870]
117915840: DNA repair protein RAD51 homolog 4 isoform X1 [K10871]
117917422: DNA repair protein XRCC2 homolog isoform X1 [K10879]
117924931: DNA repair protein XRCC3 homolog [K10880]
117911231: protein CHROMATIN REMODELING 25 [K10875; EC 5.6.2.-]
117911601: protein CHROMATIN REMODELING 35-like [K10875; EC 5.6.2.-]
117916401: protein CHROMATIN REMODELING 35 isoform X1 [K10875; EC 5.6.2.-]
117928629: SNF2 domain-containing protein CLASSY 1-like isoform X1 [K10875; EC 5.6.2.-]
117930446: SNF2 domain-containing protein CLASSY 3-like [K10875; EC 5.6.2.-]
117912627: DNA polymerase delta catalytic subunit isoform X1 [K02327; EC 2.7.7.7]
117919540: DNA polymerase delta small subunit isoform X1 [K02328]
117908470: DNA polymerase delta subunit 3-like [K03504]
117908482: DNA polymerase delta subunit 3-like [K03504]
117933871: uncharacterized protein LOC117933871 [K03505]
117925088: ATP-dependent DNA helicase Q-like 3 isoform X1 [K10901; EC 5.6.2.4]
117926990: ATP-dependent DNA helicase Q-like 4A isoform X1 [K10901; EC 5.6.2.4]
117912542: DNA topoisomerase 3-alpha isoform X1 [K03165; EC 5.6.2.1]
117914164: DNA topoisomerase 3-beta isoform X1 [K03165; EC 5.6.2.1]
117929024: crossover junction endonuclease MUS81 isoform X1 [K08991; EC 3.1.22.-]
117918754: crossover junction endonuclease EME1B-like isoform X1 [K10882; EC 3.1.22.-]
